# Protein translocation > mitochondrion > inner mitochondrion membrane TIM translocation system

Organism: Arabidopsis thaliana
Source: MapMan bin assignment (PLAZA 5.0)

Protein translocation > mitochondrion > inner mitochondrion membrane TIM translocation system > component Pam16 (2):
TXR1, AT5G61880

Protein translocation > mitochondrion > inner mitochondrion membrane TIM translocation system > component Pam18 (3):
- AT5G03030 (Chaperone DnaJ-domain superfamily protein)
- AT2G35795 (Chaperone DnaJ-domain superfamily protein)
- AT3G09700 (Chaperone DnaJ-domain superfamily protein)

Protein translocation > mitochondrion > inner mitochondrion membrane TIM translocation system > component Tim44 (2):
TIM44-2, TIM44-1

Protein translocation > mitochondrion > inner mitochondrion membrane TIM translocation system > component Tim17 (3):
TIM17-3 TIM17-1 TIM17-2

Protein translocation > mitochondrion > inner mitochondrion membrane TIM translocation system > component Tim23 (3):
TIM23-3, TIM23-1, TIM23-2

Protein translocation > mitochondrion > inner mitochondrion membrane TIM translocation system > component Tim21 (1):
- SD3 (import inner membrane translocase subunit)

Protein translocation > mitochondrion > inner mitochondrion membrane TIM translocation system > phosphatase component Tim50 (1):
- TIM50 (Haloacid dehalogenase-like hydrolase (HAD) superfamily protein)

Protein translocation > mitochondrion > inner mitochondrion membrane TIM translocation system > component B14-7 (1):
- OEP16-3 (Mitochondrial import inner membrane translocase subunit Tim17/Tim22/Tim23 family protein)

Identifier: 23.2.3
Parent bin: Protein translocation > mitochondrion
Child terms with annotated genes: Protein translocation > mitochondrion > inner mitochondrion membrane TIM translocation system > component Pam16 (2); Protein translocation > mitochondrion > inner mitochondrion membrane TIM translocation system > component Pam18 (3); Protein translocation > mitochondrion > inner mitochondrion membrane TIM translocation system > component Tim44 (2); Protein translocation > mitochondrion > inner mitochondrion membrane TIM translocation system > component Tim17 (3); Protein translocation > mitochondrion > inner mitochondrion membrane TIM translocation system > component Tim23 (3); Protein translocation > mitochondrion > inner mitochondrion membrane TIM translocation system > component Tim21 (1); Protein translocation > mitochondrion > inner mitochondrion membrane TIM translocation system > phosphatase component Tim50 (1); Protein translocation > mitochondrion > inner mitochondrion membrane TIM translocation system > component B14-7 (1)
